AMP biosynthesis via salvage pathway in Dubosiella newyorkensis

Class: Purine metabolism. Proteins placed by automatic annotation (unreviewed entries).

Sub-pathway: AMP from ADP
Step 1 of 1: adenylate kinase (EC 2.7.4.3). Genes: adk (BO225_08320, A0A1U7NLG4)
  AMP + ATP = 2 ADP [RHEA:12973]

Sub-pathway: AMP from adenine
Step 1 of 1: adenine phosphoribosyltransferase (EC 2.4.2.7). Genes: apt (BO225_07920, A0A1U7NLK8)
  AMP + diphosphate = 5-phospho-alpha-D-ribose 1-diphosphate + adenine [RHEA:16609]
